Organism: Brassica rapa
Source: MapMan bin assignment (PLAZA 5.0)

Genes assigned to this bin (5):
BraA03t12734Z, BraA04t18641Z, BraA05t19252Z, BraA07t30008Z, BraA09t40489Z

MapMan bin: Cell wall organisation > pectin > modification and degradation > polygalacturonase activities > polygalacturonase (QRT2)
Identifier: 21.3.5.1.1
Parent bin: Cell wall organisation > pectin > modification and degradation > polygalacturonase activities
